Pathway: Glycerophospholipid metabolism - Candidatus Hydrogenisulfobacillus filiaventi
KEGG pathway hfv00564
Organism: Candidatus Hydrogenisulfobacillus filiaventi (Prokaryotes > Bacteria > Clostridia > Hydrogenisulfobacillus)
The steps and any description are KEGG's general ones. This genome's genes are matched to them by orthology.
Class: Metabolism > Lipid metabolism

[Reactions]
1,2-Diacyl-sn-glycerol => Phosphatidate. ATP + 1,2-Diacyl-sn-glycerol <=> ADP + Phosphatidate (R02240, EC 2.7.1.107). Catalysed by diacylglycerol kinase (ATP): R50_2123; diacylglycerol kinase (ATP): R50_0409.
Phosphatidylcholine => Choline phosphate + 1,2-Diacyl-sn-glycerol. Phosphatidylcholine + H2O <=> 1,2-Diacyl-sn-glycerol + Choline phosphate (R01312, EC 3.1.4.3). Catalysed by phospholipase C: R50_0568.
sn-Glycerol 3-phosphate <=> Glycerone phosphate. sn-Glycerol 3-phosphate + NAD+ <=> Glycerone phosphate + NADH + H+ (R00842, EC 1.1.1.94). Catalysed by glycerol-3-phosphate dehydrogenase (NAD(P)+): gpsA (R50_1214).
1-Acyl-sn-glycerol 3-phosphate => Phosphatidate. Phosphatidate + CoA <=> 1-Acyl-sn-glycerol 3-phosphate + Acyl-CoA (R02241, EC 2.3.1.51). Catalysed by 1-acyl-sn-glycerol-3-phosphate acyltransferase: R50_1211.
sn-Glycerol 3-phosphate <=> Glycerone phosphate. sn-Glycerol 3-phosphate + NADP+ <=> Glycerone phosphate + NADPH + H+ (R00844, EC 1.1.1.94). Catalysed by glycerol-3-phosphate dehydrogenase (NAD(P)+): gpsA.
sn-Glycerol 3-phosphate => 1-Acyl-sn-glycerol 3-phosphate. Acyl phosphate + sn-Glycerol 3-phosphate <=> 1-Acyl-sn-glycerol 3-phosphate + Orthophosphate (R12241, EC 2.3.1.275). Catalysed by acyl phosphate:glycerol-3-phosphate acyltransferase: plsY (R50_1767).
Phosphatidylethanolamine => Ethanolamine phosphate + 1,2-Diacyl-sn-glycerol. Phosphatidylethanolamine + H2O <=> 1,2-Diacyl-sn-glycerol + Ethanolamine phosphate (R02052, EC 3.1.4.3). Catalysed by phospholipase C: R50_0568.
Phosphatidylglycerol => 1,2-Diacyl-sn-glycerol + 1,2-Diacyl-sn-glycerol. Phosphatidylglycerol + H2O <=> 1,2-Diacyl-sn-glycerol + sn-Glycerol 3-phosphate (R02027, EC 3.1.4.3). Catalysed by phospholipase C: R50_0568.
